Phenylalanine metabolism - Skermanella rosea
KEGG pathway sroe00360
Organism: Skermanella rosea (Prokaryotes > Bacteria > Alphaproteobacteria > Skermanella)
Genes are placed on KEGG's reference pathway by orthology. The organism may not use every step.
Class: Metabolism > Amino acid metabolism

Reactions:
  2-(1,2-Epoxy-1,2-dihydrophenyl)acetyl-CoA <=> 2-Oxepin-2(3H)-ylideneacetyl-CoA (R09837, EC 5.3.3.18). Catalysed by 2-(1,2-epoxy-1,2-dihydrophenyl)acetyl-CoA isomerase: JL101_000070.
  3-Oxo-5,6-dehydrosuberyl-CoA => 5-Carboxy-2-pentenoyl-CoA. 3-Oxo-5,6-dehydrosuberyl-CoA + CoA <=> 5-Carboxy-2-pentenoyl-CoA + Acetyl-CoA (R09839, EC 2.3.1.223). Catalysed by 2-(1,2-epoxy-1,2-dihydrophenyl)acetyl-CoA isomerase: JL101_000070.
  5-Carboxy-2-pentenoyl-CoA => (3S)-3-Hydroxyadipyl-CoA. 5-Carboxy-2-pentenoyl-CoA + H2O <=> (3S)-3-Hydroxyadipyl-CoA (R06942, EC 4.2.1.17). Catalysed by enoyl-CoA hydratase: JL101_028645.
  (3S)-3-Hydroxyadipyl-CoA => 3-Oxoadipyl-CoA. (3S)-3-Hydroxyadipyl-CoA + NAD+ <=> 3-Oxoadipyl-CoA + NADH + H+ (R06941, EC 1.1.1.157). Catalysed by 3-hydroxybutyryl-CoA dehydrogenase: JL101_015030, JL101_016600.
  Phenyllactate <=> Phenylpyruvate. Phenyllactate + NAD+ <=> Phenylpyruvate + NADH + H+ (R01370, EC 1.1.1.237). Catalysed by hydroxycarboxylate dehydrogenase B: JL101_023045.
  Phenylpyruvate <=> L-Phenylalanine. L-Phenylalanine + 2-Oxoglutarate <=> Phenylpyruvate + L-Glutamate (R00694, EC 2.6.1.1, 2.6.1.9). Catalysed by aspartate aminotransferase: JL101_019615; histidinol-phosphate aminotransferase: hisC (JL101_012125), hisC (JL101_015610).
  D-Phenylalanine => Phenylpyruvate. D-Phenylalanine + H2O + Quinone <=> Phenylpyruvate + Ammonia + Hydroquinone (R01374, EC 1.4.5.1). Catalysed by D-amino-acid dehydrogenase: JL101_010160, JL101_017340.
  Phenylpyruvate => 2-Hydroxyphenylacetate. Phenylpyruvate + Oxygen <=> 2-Hydroxyphenylacetate + CO2 (R01372, EC 1.13.11.27). Catalysed by 4-hydroxyphenylpyruvate dioxygenase: hppD (JL101_007980).
  D-Phenylalanine <=> Phenylpyruvate. D-Phenylalanine + 2-Oxoglutarate <=> Phenylpyruvate + D-Glutamate (R01582, EC 2.6.1.21). Catalysed by D-alanine transaminase: JL101_012380, JL101_021190.
  2-Phenylacetamide => Phenylacetic acid. 2-Phenylacetamide + H2O <=> Phenylacetic acid + Ammonia (R02540, EC 3.5.1.4). Catalysed by amidase: JL101_019770, JL101_021240.
  L-Phenylalanine => 2-Phenylacetamide. L-Phenylalanine + Oxygen <=> 2-Phenylacetamide + CO2 (R00698, EC 1.11.1.21). Catalysed by catalase-peroxidase: katG (JL101_008630).
  Phenethylamine <=> Phenylacetaldehyde. Phenethylamine + Oxygen + H2O <=> Phenylacetaldehyde + Ammonia + Hydrogen peroxide (R02613, EC 1.4.3.4). Catalysed by monoamine oxidase: JL101_005435.
  L-Phenylalanine => L-Tyrosine. Tetrahydrobiopterin + L-Phenylalanine + Oxygen <=> Dihydrobiopterin + L-Tyrosine + H2O (R01795, EC 1.14.16.1). Catalysed by phenylalanine-4-hydroxylase: phhA (JL101_011095).
  Phenyllactate <=> Phenylpyruvate. Phenyllactate + NADP+ <=> Phenylpyruvate + NADPH + H+ (R01371, EC 1.1.1.237). Catalysed by hydroxycarboxylate dehydrogenase B: JL101_023045.

Compounds on the reference map, across all species:
Pyruvate; Acetyl-CoA; Succinate; L-Phenylalanine; L-Tyrosine; Acetaldehyde; Succinyl-CoA; Fumarate; Phenylpyruvate; trans-Cinnamate; Benzoyl-CoA; Phenylacetyl-CoA; 2-Hydroxy-2,4-pentadienoate; Phenylacetaldehyde; 4-Hydroxyphenylacetate; 3-(2-Hydroxyphenyl)propanoate; trans-2-Hydroxycinnamate; alpha-Oxo-benzeneacetic acid; 3-Oxoadipyl-CoA; D-Phenylalanine; 2-Phenylacetamide; 2-Hydroxy-3-phenylpropenoate; N-Acetyl-L-phenylalanine; 4-Hydroxy-2-oxopentanoate; 3-(2,3-Dihydroxyphenyl)propanoate; Phenylacetylglutamine; 2-Hydroxy-6-oxonona-2,4-diene-1,9-dioate; Phenethylamine; 3-Hydroxyphenylacetate; Phenylacetylglycine; Phenyllactate; Phenylpropanoate; 2-Hydroxyphenylacetate; Phenylethyl alcohol; 2,6-Dihydroxyphenylacetate; Phenylacetic acid; 3-(3-Hydroxyphenyl)propanoic acid; cis-3-(Carboxy-ethyl)-3,5-cyclo-hexadiene-1,2-diol; trans-3-Hydroxycinnamate; cis-3-(3-Carboxyethenyl)-3,5-cyclohexadiene-1,2-diol; trans-2,3-Dihydroxycinnamate; 2-Hydroxy-6-ketononatrienedioate; 5-Carboxy-2-pentenoyl-CoA; (3S)-3-Hydroxyadipyl-CoA; Phenylglyoxylyl-CoA; 3-Oxo-5,6-dehydrosuberyl-CoA; 3-Oxo-5,6-dehydrosuberyl-CoA semialdehyde; 2-Oxepin-2(3H)-ylideneacetyl-CoA; 2-(1,2-Epoxy-1,2-dihydrophenyl)acetyl-CoA; Polyporic acid

Related pathways:
  Glycolysis / Gluconeogenesis; Citrate cycle (TCA cycle); Tyrosine metabolism; Benzoate degradation; Phenylalanine, tyrosine and tryptophan biosynthesis; Styrene degradation
